Thymidylate biosynthesis in Gilliamella apicola wkB1

Genome GCF_000599985.1 (Gammaproteobacteria); 5 of 7 orthologous groups present.

- NrdD, Anaerobic ribonucleoside-triphosphate reductase (COG1328; EC 1.1.98.6): GAPWK_RS01320 (WP_038517011.1, 711 aa)
  a ribonucleoside 5'-triphosphate + formate + H(+) = a 2'-deoxyribonucleoside 5'-triphosphate + CO2 + H2O
- Dcd, dCTP deaminase (COG0717; EC 3.5.4.13): GAPWK_RS10400 (WP_025316166.1, 193 aa)
  dCTP + H2O + H(+) = dUTP + NH4(+)
- Dut, dUTP pyrophosphatase (dUTPase) (COG0756; EC 3.6.1.23): GAPWK_RS13925 (WP_025316822.1, 152 aa)
  dUTP + H2O = dUMP + diphosphate + H(+)
- ThyA, Thymidylate synthase (COG0207; EC 2.1.1.45): GAPWK_RS01420 (WP_025314514.1, 264 aa)
  dUMP + (6R)-5,10-methylene-5,6,7,8-tetrahydrofolate = 7,8-dihydrofolate + dTMP
- Tmk, Thymidylate kinase (COG0125; EC 2.7.4.9): GAPWK_RS11785 (WP_025316427.1, 213 aa)
  dTMP + ATP = dTDP + ADP
Not found in this genome: Dut2 (COG4508), ThyX (COG1351)
